Pathway: Autophagy - yeast - Pyrenophora tritici-repentis
KEGG pathway ptrr04138
Organism: Pyrenophora tritici-repentis (Eukaryotes > Fungi > Ascomycetes > Dothideomycetes)
Projected from a reference pathway through KEGG orthologs, so not all of it need apply to this organism.
Class: Cellular Processes > Transport and catabolism

[Interactions and regulation (reference wiring, genes placed by orthology)]
* PtrM4_068570/PtrM4_036280/PtrM4_029410 activates PtrM4_006990/PtrM4_128670.
* PtrM4_006990/PtrM4_128670 indirectly inhibits PtrM4_062890 and PtrM4_019990 by phosphorylation.
* PtrM4_019990 activates PtrM4_023920 and PtrM4_062890.
* PtrM4_062890 activates PtrM4_023920 and PtrM4_113960 by phosphorylation.
* PtrM4_113960 activates PtrM4_023920 and PtrM4_033920.
* PtrM4_023920 binds PtrM4_077590 and PtrM4_146450.
* PtrM4_023920 activates PtrM4_033920.
* PtrM4_040080 binds PtrM4_146780.
* PtrM4_089030 binds PtrM4_146780.
* The complex of PtrM4_062890 + PtrM4_058470 + PtrM4_091340 activates PtrM4_058470 by phosphorylation.
* PtrM4_058470 indirectly activates PtrM4_062890.
* PtrM4_085650 group (PtrM4_085650, PtrM4_009040, PtrM4_004430, PtrM4_111590, PtrM4_009710, PtrM4_064420, PtrM4_138860) activates PtrM4_146450.
* PtrM4_102800/PtrM4_047830 inhibits the complex of PtrM4_040080 + PtrM4_146780 + PtrM4_089030.
* The complex of PtrM4_040080 + PtrM4_146780 + PtrM4_089030 activates PtrM4_151030 by phosphorylation.
* The complex of PtrM4_040080 + PtrM4_146780 + PtrM4_089030 inhibits PtrM4_019990 by phosphorylation.
* PtrM4_151030 inhibits PtrM4_139450.
* The complex of PtrM4_014250 + PtrM4_122970 + PtrM4_040080 + PtrM4_146780 + PtrM4_089030 inhibits PtrM4_014250 by phosphorylation.
* PtrM4_014250 activates PtrM4_122970 by phosphorylation.
* The complex of PtrM4_032700 + PtrM4_040080 + PtrM4_146780 + PtrM4_089030 + PtrM4_035010 activates PtrM4_032700 by phosphorylation.
* PtrM4_032700 activates PtrM4_035010.
* PtrM4_035010 indirectly inhibits PtrM4_062890 by dephosphorylation.
* PtrM4_071790 inhibits PtrM4_032700.
* PtrM4_034100 indirectly inhibits 1-Phosphatidyl-1D-myo-inositol 3-phosphate.
* 1-Phosphatidyl-1D-myo-inositol 3-phosphate activates PtrM4_033920.
* PtrM4_035480 activates PtrM4_127150.
* PtrM4_127150 activates 1-Phosphatidyl-D-myo-inositol by phosphorylation.
* PtrM4_002720 activates 1-Phosphatidyl-1D-myo-inositol 3-phosphate by dephosphorylation.
* PtrM4_008100 indirectly inhibits 1-Phosphatidyl-1D-myo-inositol 3-phosphate.
* PtrM4_028330 activates PtrM4_096250.
* PtrM4_065110 indirectly activates PtrM4_096250.
* PtrM4_065110 activates PtrM4_125860.
* PtrM4_125860 activates PtrM4_096250.
* PtrM4_069060 activates PtrM4_096250.
* PtrM4_069060 inhibits the complex of Phosphatidylethanolamine + PtrM4_096250.

[Genes]
* PtrM4_102800 (6344255): (RefSeq) Aminotran-1-2 multi-domain protein [K00654; EC 2.3.1.50]
* PtrM4_047830 (6344569): (RefSeq) Aminotran-1-2 multi-domain protein [K00654; EC 2.3.1.50]
* PtrM4_127150 (6347775): (RefSeq) TEL1, Phosphatidylinositol kinase and protein kinase PI-3 kinase family [K00914; EC 2.7.1.137]
* PtrM4_034100 (6347223): (RefSeq) inositol hexaphosphate kinase 3 [K00915; EC 2.7.1.140, 2.7.1.151]
* PtrM4_023410 (6338703): (RefSeq) subtilase-type proteinase psp3 precursor [K01336; EC 3.4.21.48, 3.4.21.-]
* PtrM4_135170 (6346384): (RefSeq) oryzin precursor [K01336; EC 3.4.21.48, 3.4.21.-]
* PtrM4_028580 (6339433): (RefSeq) Asp domain containing protein [K01381; EC 3.4.23.25]
* PtrM4_029530 (6349881): (RefSeq) vacuolar protease A precursor [K01381; EC 3.4.23.25]
* PtrM4_122970 (6343489): translation initiation factor 2 subunit 1 [K03237]
* PtrM4_006990 (6340116): (RefSeq) SPS1, Serine-threonine protein kinase [K04345; EC 2.7.11.11]
* PtrM4_128670 (6347893): (RefSeq) SPS1, Serine-threonine protein kinase [K04345; EC 2.7.11.11]
* PtrM4_035010 (6347309): (RefSeq) ApaH, Diadenosine tetraphosphatase and related serine-threonine protein phosphatase [K04382; EC 3.1.3.16]
* PtrM4_004430 (6340408): actin related protein 2/3 complex, subunit 5 [K05754]
* PtrM4_111590 (6343573): actin related protein 2/3 complex, subunit 4 [K05755]
* PtrM4_009710 (6340283): actin related protein 2/3 complex, subunit 3 [K05756]
* PtrM4_064420 (6341075): actin related protein 2/3 complex, subunit 1A/1B [K05757]
* PtrM4_138860 (6346049): actin related protein 2/3 complex, subunit 2 [K05758]
* PtrM4_028470 (6339291): (RefSeq) SpoVK, ATPase AAA+ class [K06027; EC 3.6.4.6]
* PtrM4_044200 (90954756): (RefSeq) SPS1, Serine-threonine protein kinase [K06655; EC 2.7.11.22]
* PtrM4_047050 (6344503): MFS transporter, UMF1 family [K06902]
* PtrM4_086590 (6348075): MFS transporter, UMF1 family [K06902]
* PtrM4_146780 (6346832): (RefSeq) TEL1, Phosphatidylinositol kinase and protein kinase PI-3 kinase family [K07203; EC 2.7.11.1]
* PtrM4_040080 (6345629): regulatory associated protein of mTOR [K07204]
* PtrM4_008100 (6339381): (RefSeq) hypothetical protein [K07756; EC 2.7.4.21]
* PtrM4_068570 (6341462): GTPase KRas [K07827]
* PtrM4_036280 (6347424): GTPase KRas [K07827]
* PtrM4_029410 (6349869): GTPase KRas [K07827]
* PtrM4_106540 (6344030): (RefSeq) GTPase SAR1 and related small G protein [K07897; EC 3.6.5.2]
* PtrM4_089030 (6342577): target of rapamycin complex subunit LST8 [K08266]
* PtrM4_062890 (6340941): (RefSeq) SPS1, Serine-threonine protein kinase [K08269; EC 2.7.11.1]
* PtrM4_146450 (6346868): autophagy-related protein 11 [K08330]
* PtrM4_019990 (6339616): autophagy-related protein 13 [K08331]
* PtrM4_035480 (6347353): (RefSeq) SPS1, Serine-threonine protein kinase [K08333; EC 2.7.11.1]
* PtrM4_028330 (6339001): ubiquitin-like modifier-activating enzyme ATG7 [K08337]
* PtrM4_065110 (6341145): autophagy-related protein 5 [K08339]
* PtrM4_096250 (90956377): GABA(A) receptor-associated protein [K08341]
* PtrM4_069060 (6341506): cysteine protease ATG4 [K08342; EC 3.4.22.-]
* PtrM4_125860 (6347663): ubiquitin-like-conjugating enzyme ATG3 [K08343]
* PtrM4_102120 (6344320): vesicle transport through interaction with t-SNAREs 1 [K08493]
* PtrM4_150310 (6346516): synaptobrevin homolog YKT6 [K08516]
* PtrM4_015830 (6338851): vacuolar protein sorting-associated protein 45 [K12479]
* PtrM4_058470 (6340595): (RefSeq) SPS1, Serine-threonine protein kinase [K12761; EC 2.7.11.1]
* PtrM4_139450 (6345998): (RefSeq) SPS1, Serine-threonine protein kinase [K12767; EC 2.7.11.36]
* PtrM4_062010 (6340860): solute carrier family 36 (proton-coupled amino acid transporter) [K14209]
* PtrM4_032060 (6347034): solute carrier family 36 (proton-coupled amino acid transporter) [K14209]
* PtrM4_101260 (6344403): alpha-soluble NSF attachment protein [K15296]
* PtrM4_014250 (6339962): (RefSeq) hypothetical protein [K16196; EC 2.7.11.1]
* PtrM4_085650 (6348164): actin-related protein 2 [K17260]
* PtrM4_032700 (6347094): immunoglobulin-binding protein 1 [K17606]
* PtrM4_071790 (90955662): type 2A phosphatase activator TIP41 [K17607]
* PtrM4_027780 (6338359): (RefSeq) CVT17, putative lipase essential for disintegration autophagic bodies inside the vacuole [K17900; EC 3.1.1.3]
* PtrM4_150490 (6346499): (RefSeq) CVT17, putative lipase essential for disintegration autophagic bodies inside the vacuole [K17900; EC 3.1.1.3]
* PtrM4_113960 (6342721): autophagy-related protein 2 [K17906]
* PtrM4_023920 (6338333): autophagy-related protein 9 [K17907]
* PtrM4_033920 (6347205): autophagy-related protein 18 [K17908]
* PtrM4_002720 (6338820): (RefSeq) protein phosphatase family protein [K18083; EC 3.1.3.64, 3.1.3.95]
* PtrM4_009040 (6340012): actin-related protein 3 [K18584]
* PtrM4_151030 (6346447): (RefSeq) SPS1, Serine-threonine protein kinase [K19800; EC 2.7.11.1]
* PtrM4_078890 (90955921): vacuolar protein sorting-associated protein 3 [K20177]
* PtrM4_142250 (6350277): vacuolar protein sorting-associated protein 8 [K20178]
* PtrM4_013010 (6338607): vacuolar protein sorting-associated protein 11 [K20179]
* PtrM4_103450 (90956573): vacuolar protein sorting-associated protein 16 [K20180]
* PtrM4_016420 (6338805): vacuolar protein sorting-associated protein 18 [K20181]
* PtrM4_138000 (6346127): vacuolar protein sorting-associated protein 33A [K20182]
* PtrM4_110300 (6343692): Vam6/Vps39-like protein vacuolar protein sorting-associated protein 39 [K20183]
* PtrM4_069220 (90955611): vacuolar protein sorting-associated protein 41 [K20184]
* PtrM4_048600 (6344645): vacuolar fusion protein MON1 [K20195]
* PtrM4_077590 (6348714): autophagy-related protein 27 [K21141]
* PtrM4_091340 (6342361): (RefSeq) SPS1, Serine/threonine protein kinase [K21157; EC 2.7.11.1]
* PtrM4_108170 (6343892): PHO85 cyclin-5 [K21197]
